Organism: Setaria viridis
Source: MapMan bin assignment (PLAZA 5.0)

Genes assigned to this bin (8):
LOC117841935, LOC117844534, LOC117846917, LOC117846985, LOC117856401, LOC117857424, LOC117860118, LOC117860571

MapMan bin: Solute transport > carrier-mediated transport > DMT superfamily > NST-TPT group > phosphometabolite transporter (TPT/PPT/GPT/XPT)
Identifier: 24.2.1.1.1
Parent bin: Solute transport > carrier-mediated transport > DMT superfamily > NST-TPT group
